Purine nucleoside salvage in Brachionus plicatilis

Class: Purine metabolism. Proteins placed by automatic annotation (unreviewed entries).

Member: purine-nucleoside phosphorylase (EC 2.4.2.1). Genes: BpHYR1_004412 (A0A3M7T4C6)
  guanosine + phosphate = alpha-D-ribose 1-phosphate + guanine [RHEA:13233]
  inosine + phosphate = alpha-D-ribose 1-phosphate + hypoxanthine [RHEA:27646]
  2'-deoxyguanosine + phosphate = 2-deoxy-alpha-D-ribose 1-phosphate + guanine [RHEA:27738]
  2'-deoxyinosine + phosphate = 2-deoxy-alpha-D-ribose 1-phosphate + hypoxanthine [RHEA:27750]
Member: purine-nucleoside phosphorylase (EC 2.4.2.1). Genes: BpHYR1_044851 (A0A3M7QUV5), BpHYR1_001399 (A0A3M7RW25)
  guanosine + phosphate = alpha-D-ribose 1-phosphate + guanine [RHEA:13233]
  inosine + phosphate = alpha-D-ribose 1-phosphate + hypoxanthine [RHEA:27646]
  2'-deoxyinosine + phosphate = 2-deoxy-alpha-D-ribose 1-phosphate + hypoxanthine [RHEA:27750]
  2'-deoxyguanosine + phosphate = 2-deoxy-alpha-D-ribose 1-phosphate + guanine [RHEA:27738]
Member: purine-nucleoside phosphorylase (EC 2.4.2.1). Genes: BpHYR1_050875 (A0A3M7PGE2)
  inosine + phosphate = alpha-D-ribose 1-phosphate + hypoxanthine [RHEA:27646]
  guanosine + phosphate = alpha-D-ribose 1-phosphate + guanine [RHEA:13233]
  2'-deoxyguanosine + phosphate = 2-deoxy-alpha-D-ribose 1-phosphate + guanine [RHEA:27738]
  2'-deoxyinosine + phosphate = 2-deoxy-alpha-D-ribose 1-phosphate + hypoxanthine [RHEA:27750]
